Organism: Schrenkiella parvula
Source: MapMan bin assignment (PLAZA 5.0)

Dioxygenase (2):
Sp3g00640, Sp5g28860

MapMan bin: Lipid metabolism > lipid degradation > fatty acid degradation > alpha-oxidation
Identifier: 5.7.3.4
Parent bin: Lipid metabolism > lipid degradation > fatty acid degradation
Child terms with annotated genes: Lipid metabolism > lipid degradation > fatty acid degradation > alpha-oxidation > alpha dioxygenase (2)
